Target: Irx2
Organism: Rattus norvegicus (translated from human by orthology)
Evidence: text mining, prediction, high-throughput screens or automatic expansion of pathway diagrams; not curated as such by hand
Identifier: D3ZGA0

Text-mined or predicted regulation:
Transcription factors without a cited paper, each regulates transcription of Irx2: A0A8I5ZMQ8, A6IHU9, Egr1, Esr1, Gata3, Runx1, Zfp263 [PAZAR, DoRothEA confidence D]; Foxa1, Tfap2c [ARACNe-GTEx, PAZAR, DoRothEA confidence D]; Mbd2 [ReMap, DoRothEA confidence D]